One subsystem of EMBL GEMs Brachyspira murdochii DSM 12563, a genome-scale metabolic model of Brachyspira murdochii DSM 12563: 4 reactions and 3 genes.
The model file names no subsystems; reactions are grouped by the subsystem or pathway that their identifiers have in BiGG, VMH, KEGG or MetaCyc, so a group may be only a fragment of its pathway.

- ATP + Deamino-NAD+ + L-Glutamine + H2O => AMP + L-Glutamate + H+ + NAD+ + Diphosphate in the cytosol. Nicotinate-mononucleotide adenylyltransferase (EC 6.3.5.1), encoded by WP_013112636.1.
- H2O + NMN => Phosphate + N Ribosylnicotinamide C11H15N2O5 in the cytosol. Nicotinamide ribonucleotide phosphohydrolase (EC 3.1.3.5), encoded by WP_013113108.1 or WP_013113520.1.
- ATP + Nicotinate D-ribonucleoside => ADP + H+ + Nicotinate D-ribonucleotide in the cytosol. Nicotinate D-ribonucleotide synthase (ATP) (EC 2.7.1.173), encoded by WP_013113520.1.
- H2O + Nicotinate D-ribonucleotide => Phosphate + Nicotinate D-ribonucleoside in the cytosol. 5'-nucleotidase (EC 3.1.3.5), encoded by WP_013113108.1.

Genes: WP_013112636.1, WP_013113520.1, WP_013113108.1

Subsystem: NAD Metabolism